# Lysine degradation - Methanopyrus kandleri
KEGG pathway mka00310
Organism: Methanopyrus kandleri (Prokaryotes > Archaea > Methanobacteriota > Methanopyrus)
Projected from a reference pathway through KEGG orthologs, so not all of it need apply to this organism.
Class: Metabolism > Amino acid metabolism

[Reactions]
- Acetoacetyl-CoA => Acetyl-CoA. 2 Acetyl-CoA <=> CoA + Acetoacetyl-CoA (R00238, EC 2.3.1.9). Catalysed by acetyl-CoA C-acetyltransferase: MK1378.
- Enzyme N6-(dihydrolipoyl)lysine => Enzyme N6-(lipoyl)lysine. Enzyme N6-(dihydrolipoyl)lysine + NAD+ <=> Enzyme N6-(lipoyl)lysine + NADH + H+ (R07618, EC 1.8.1.4). Catalysed by dihydrolipoyl dehydrogenase: lpd (MK0849).
